AGORA2 Dorea formicigenerans ERR1203975: Vitamin B6 metabolism
Organism: Dorea formicigenerans ERR1203975
8 reactions and 8 genes.

1. Erythrose 4-phosphate dehydrogenase (E4PD), EC 1.2.1.72
   D-Erythrose 4-phosphate + H2O + NAD+ <-> 4-Phospho-D-erythronate + 2 H+ + NADH  (cytosol)
   Genes: ERR1203975.contigs.RAST.CDS.2949 or ERR1203975.contigs.RAST.CDS.2369

2. Pyridoxine biosynthesis glutamine amidotransferase (PLPS), EC 2.4.2.-
   Glyceraldehyde 3-phosphate + L-glutamine + D-ribulose 5-phosphate(2-) -> L-glutamate + 3 H2O + H+ + phosphate + Pyridoxal 5-phosphate  (cytosol)
   Genes: ERR1203975.contigs.RAST.CDS.2066 or ERR1203975.contigs.RAST.CDS.2065

3. O-Phospho-4-hydroxy-L-threonine:2-oxoglutarate aminotransferase (OHPBAT), EC 2.6.1.52
   L-glutamate + 2-Oxo-3-hydroxy-4-phosphobutanoate <-> 2-Oxoglutarate + O-Phospho-4-hydroxy-L-threonine  (cytosol)
   Genes: ERR1203975.contigs.RAST.CDS.1786

4. 4-Hydroxy-L-threonine synthase (4HTHRS), EC 4.2.3.1
   H2O + O-Phospho-4-hydroxy-L-threonine -> 4-Hydroxy-L-threonine + phosphate  (cytosol)
   Genes: ERR1203975.contigs.RAST.CDS.2073

5. NAD-dependent threonine 4-phosphate dehydrogenase (PHTHRDH), EC 1.1.1.262
   NAD+ + O-Phospho-4-hydroxy-L-threonine <-> 2-Amino-3-oxo-4-phosphonooxybutyrate + H+ + NADH  (cytosol)
   Genes: ERR1203975.contigs.RAST.CDS.1249

6. Pyridoxamine Kinase (PYDAMK), EC 2.7.1.35
   ATP + Pyridoxamine -> ADP + H+ + Pyridoxamine 5-phosphate  (cytosol)
   Genes: ERR1203975.contigs.RAST.CDS.2250

7. Pyridoxal Kinase (PYDXK), EC 2.7.1.35
   ATP + Pyridoxal -> ADP + H+ + Pyridoxal 5-phosphate  (cytosol)
   Genes: ERR1203975.contigs.RAST.CDS.2250

8. Pyridoxine Kinase (PYDXNK), EC 2.7.1.35
   ATP + Pyridoxine -> ADP + H+ + Pyridoxine 5-phosphate  (cytosol)
   Genes: ERR1203975.contigs.RAST.CDS.2250